Heme biosynthesis in Chryseotalea WA131a

Genome GCA_025370075.1 (Bacteroidota); 4 of 14 orthologous groups present.

- GlnS, Glutamyl-tRNA synthetase (COG0008; EC 6.1.1.17): KA713_10370 (UXE68948.1, 552 aa), KA713_16830 (UXE66104.1, 510 aa)
  tRNA(Glu) + L-glutamate + ATP = L-glutamyl-tRNA(Glu) + AMP + diphosphate
- HemL, Glutamate-1-semialdehyde aminotransferase (COG0001; EC 5.4.3.8): KA713_16005 (UXE65952.1, 443 aa)
  (S)-4-amino-5-oxopentanoate = 5-aminolevulinate
- HemD, Uroporphyrinogen-III synthase (COG1587; EC 4.2.1.75): KA713_16775 (UXE66094.1, 258 aa)
  hydroxymethylbilane = uroporphyrinogen III + H2O
- HemN, Coproporphyrinogen III oxidase, SAM-dependent (COG0635; EC 1.3.98.3): KA713_16765 (UXE66092.1, 374 aa)
  coproporphyrinogen III + 2 S-adenosyl-L-methionine = protoporphyrinogen IX + 2 5'-deoxyadenosine + 2 L-methionine + 2 CO2
Not found in this genome: HemA (COG0373), HemB (COG0113), HemC (COG0181), HemE (COG0407), HemF (COG0408), FldA (COG0716), HemY (COG1232), HemJ (COG1981), HemH (COG0276), CysG2 (COG1648)
